Organism: Enemella evansiae. Proteins placed by automatic annotation (unreviewed entries).

Sub-pathway: iminoaspartate from L-aspartate (oxidase route)
Step 1 of 1: L-aspartate oxidase (EC 1.4.3.16). Genes: nadB (CGZ94_20875, A0A255G1G4)
  L-aspartate + O2 = iminosuccinate + H2O2 [RHEA:25876]

Sub-pathway: nicotinate D-ribonucleotide from nicotinate
Step 1 of 1: nicotinate phosphoribosyltransferase (EC 6.3.4.21). Genes: CGZ94_19230 (A0A255FYU2)
  5-phospho-alpha-D-ribose 1-diphosphate + nicotinate + ATP + H2O = nicotinate beta-D-ribonucleotide + ADP + phosphate + diphosphate [RHEA:36163]

Sub-pathway: quinolinate from L-kynurenine
Step 2 of 3: kynureninase (EC 3.7.1.3). Genes: kynU (CGZ94_02410, A0A255GQR6)
  L-kynurenine + H2O = anthranilate + L-alanine + H(+) [RHEA:16813]
  3-hydroxy-L-kynurenine + H2O = 3-hydroxyanthranilate + L-alanine + H(+) [RHEA:25143]
Step 3 of 3: 3-hydroxyanthranilate 3,4-dioxygenase (EC 1.13.11.6). Genes: nbaC (CGZ94_03780, A0A255GN33)
  3-hydroxyanthranilate + O2 = (2Z,4Z)-2-amino-3-carboxymuconate 6-semialdehyde [RHEA:17953]

Sub-pathway: nicotinate D-ribonucleotide from quinolinate
Step 1 of 1: nicotinate-nucleotide diphosphorylase (carboxylating) (EC 2.4.2.19). Genes: CGZ94_20880 (A0A255FW73)
  nicotinate beta-D-ribonucleotide + CO2 + diphosphate = quinolinate + 5-phospho-alpha-D-ribose 1-diphosphate + 2 H(+) [RHEA:12733]

Sub-pathway: deamido-NAD(+) from nicotinate D-ribonucleotide
Step 1 of 1: nicotinate-nucleotide adenylyltransferase (EC 2.7.7.18). Genes: nadD (CGZ94_20115, A0A255G355)
  nicotinate beta-D-ribonucleotide + ATP + H(+) = deamido-NAD(+) + diphosphate [RHEA:22860]

Sub-pathway: NAD(+) from deamido-NAD(+) (L-Gln route)
Step 1 of 1: NAD(+) synthase (glutamine-hydrolyzing) (EC 6.3.5.1). Genes: nadE (CGZ94_18660, A0A255G9Y5)
  deamido-NAD(+) + L-glutamine + ATP + H2O = L-glutamate + AMP + diphosphate + NAD(+) + H(+) [RHEA:24384]

Not placed at a step:
Other members. Genes: CGZ94_20870 (A0A255G0L7)

Pathway: NAD(+) biosynthesis (cofactor biosynthesis) in Enemella evansiae.
